# Methane metabolism - Evansella cellulosilytica
KEGG pathway bco00680
Organism: Evansella cellulosilytica (Prokaryotes > Bacteria > Bacilli > Evansella)
Genes are placed on KEGG's reference pathway by orthology. The organism may not use every step.
Class: Metabolism > Energy metabolism

## Serine biosynthesis, glycerate-3P => serine (module M00020, complete in this genome)
(1) 3-Phospho-D-glycerate => 3-Phosphonooxypyruvate. 3-Phospho-D-glycerate + NAD+ <=> 3-Phosphonooxypyruvate + NADH + H+ (R01513, EC 1.1.1.95). Catalysed by D-3-phosphoglycerate dehydrogenase / 2-oxoglutarate reductase: Bcell_2366.
(2) 3-Phosphonooxypyruvate => O-Phospho-L-serine. O-Phospho-L-serine + 2-Oxoglutarate <=> 3-Phosphonooxypyruvate + L-Glutamate (R04173, EC 2.6.1.52). Catalysed by phosphoserine aminotransferase: Bcell_1470.
(3) O-Phospho-L-serine => L-Serine. O-Phospho-L-serine + H2O <=> L-Serine + Orthophosphate (R00582, EC 3.1.3.3). Catalysed by phosphoserine phosphatase: Bcell_2243.

## Formaldehyde assimilation, ribulose monophosphate pathway (module M00345, partly present)
(1) D-Ribulose 5-phosphate + Formaldehyde => D-arabino-Hex-3-ulose 6-phosphate. Reaction R05338. No gene is listed for this step.
(2) D-arabino-Hex-3-ulose 6-phosphate => D-Fructose 6-phosphate. Reaction R05339. No gene is listed for this step.
(3) D-Fructose 6-phosphate => D-Fructose 1,6-bisphosphate. ATP + D-Fructose 6-phosphate <=> ADP + D-Fructose 1,6-bisphosphate (R00756, EC 2.7.1.11). Catalysed by 6-phosphofructokinase 1: Bcell_3225, Bcell_2196.
(4) D-Fructose 1,6-bisphosphate <=> D-Glyceraldehyde 3-phosphate. D-Fructose 1,6-bisphosphate <=> Glycerone phosphate + D-Glyceraldehyde 3-phosphate (R01068, EC 4.1.2.13). Catalysed by fructose-bisphosphate aldolase, class II: Bcell_4103.

## Further reactions
- Glycine => L-Serine. 5,10-Methylenetetrahydrofolate + Glycine + H2O <=> Tetrahydrofolate + L-Serine (R00945, EC 2.1.2.1). Catalysed by glycine hydroxymethyltransferase: Bcell_4082.
- 2-Phospho-D-glycerate <=> Phosphoenolpyruvate. 2-Phospho-D-glycerate <=> Phosphoenolpyruvate + H2O (R00658, EC 4.2.1.11). Catalysed by enolase 1/2/3: Bcell_3516.
- Phosphoenolpyruvate => Oxaloacetate. Orthophosphate + Oxaloacetate <=> H2O + Phosphoenolpyruvate + CO2 (R00345, EC 4.1.1.31). Catalysed by phosphoenolpyruvate carboxylase: Bcell_3679.
- Oxaloacetate => (S)-Malate. (S)-Malate + NAD+ <=> Oxaloacetate + NADH + H+ (R00342, EC 1.1.1.37). Catalysed by malate dehydrogenase: Bcell_3218.
- Acetate <=> Acetyl phosphate. ATP + Acetate <=> ADP + Acetyl phosphate (R00315, EC 2.7.2.1). Catalysed by acetate kinase: Bcell_3245.
- Acetyl phosphate <=> Acetyl-CoA. Acetyl-CoA + Orthophosphate <=> CoA + Acetyl phosphate (R00230, EC 2.3.1.8). Catalysed by phosphate acetyltransferase: Bcell_4133.
- Acetate <=> Acetyl-CoA. ATP + Acetate + CoA <=> AMP + Diphosphate + Acetyl-CoA (R00235, EC 6.2.1.1). Catalysed by acetyl-CoA synthetase: Bcell_1949.
- Phosphoenolpyruvate => (2R)-O-Phospho-3-sulfolactate. (2R)-O-Phospho-3-sulfolactate <=> Sulfite + Phosphoenolpyruvate (R07476, EC 4.4.1.19). Catalysed by phosphosulfolactate synthase: Bcell_3136.
- (2R)-3-Sulfolactate => 3-Sulfopyruvate. (2R)-3-Sulfolactate + NAD+ <=> 3-Sulfopyruvate + NADH + H+ (R07136, EC 1.1.1.37). Catalysed by malate dehydrogenase: Bcell_3218.
- L-Serine => 5,10-Methylenetetrahydromethanopterin. L-Serine + 5,6,7,8-Tetrahydromethanopterin <=> 5,10-Methylenetetrahydromethanopterin + Glycine + H2O (R09099, EC 2.1.2.1). Catalysed by glycine hydroxymethyltransferase: Bcell_4082.
- 2-Phospho-D-glycerate <=> 3-Phospho-D-glycerate (R01518, EC 5.4.2.11, 5.4.2.12). Catalysed by 2,3-bisphosphoglycerate-dependent phosphoglycerate mutase: Bcell_0229; 2,3-bisphosphoglycerate-independent phosphoglycerate mutase: Bcell_3517.
- Acetyl-CoA => Pyruvate. 2 Reduced ferredoxin + Acetyl-CoA + CO2 + 2 H+ <=> 2 Oxidized ferredoxin + Pyruvate + CoA (R01196, EC 1.2.7.1). Catalysed by pyruvate ferredoxin oxidoreductase alpha subunit: Bcell_2176; pyruvate ferredoxin oxidoreductase gamma subunit: Bcell_2177.
- Coenzyme F420 => Coenzyme F420-3. ATP + Coenzyme F420 + L-Glutamate <=> ADP + Coenzyme F420-3 + Orthophosphate (R09401, EC 6.3.2.32). Catalysed by gamma-F420-2:alpha-L-glutamate ligase: Bcell_3109, Bcell_3110.
- S-(Hydroxymethyl)glutathione => S-Formylglutathione. S-(Hydroxymethyl)glutathione + NAD+ <=> S-Formylglutathione + NADH + H+ (R06983, EC 1.1.1.284). Catalysed by S-(hydroxymethyl)glutathione dehydrogenase / alcohol dehydrogenase: Bcell_3340.

## Modules complete in this genome
- Serine biosynthesis, glycerate-3P => serine (M00020)
